Tropane, piperidine and pyridine alkaloid biosynthesis in Cronobacter turicensis (strain DSM 18703 / LMG 23827 / z3032)
Subsystem of Path2Models BMID000000141663, a genome-scale metabolic model of Cronobacter turicensis (strain DSM 18703 / LMG 23827 / z3032). It holds 5 reactions and 12 genes.
The model assigns no subsystems; reactions are grouped by the KEGG pathway of their KEGG reaction, so a group may be only a fragment of its pathway. Arrows are two-way because the pipeline did not curate directions.

1. L-lysine carboxy-lyase (cadaverine-forming) (MNXR3346_i), EC 4.1.1.18
   H(+) + L-lysinium(1+) ⇌ CO(2) + cadaverine  (intracellular)
   Genes: CTU_08150 or MetaCyc_GI0P_849_MONOMER
   KEGG R00462

2. L-Phenylalanine:2-oxoglutarate aminotransferase (MNXR32168_i), EC 2.6.1.1, 2.6.1.24, 2.6.1.42, 2.6.1.5, 2.6.1.57, 2.6.1.58, 2.6.1.60, 2.6.1.7, 2.6.1.9
   2-oxoglutarate + L-phenylalanine ⇌ keto-phenylpyruvate + L-glutamate  (intracellular)
   Genes: CTU_37610 or CTU_27180 or CTU_15360 or MetaCyc_GI0P_1280_MONOMER or MetaCyc_GI0P_2072_MONOMER or MetaCyc_GI0P_2111_MONOMER or MetaCyc_GI0P_2985_MONOMER or MetaCyc_GI0P_3062_MONOMER or MetaCyc_GI0P_1589_MONOMER or MetaCyc_GI0P_3857_MONOMER
   KEGG R00694

3. L-phenylalanine:pyruvate aminotransferase (MNXR8072_i), EC 2.6.1.58
   pyruvate + L-phenylalanine ⇌ keto-phenylpyruvate + L-alanine zwitterion  (intracellular)
   Genes: CTU_15360 or CTU_27180 or CTU_37610
   KEGG R00692

4. L-Lysine:NAD+ 6-oxidoreductase (deaminating) (MNXR7284_i), EC 1.4.1.18
   H2O + L-lysinium(1+) + NAD(+) ⇌ H(+) + NADH(2-) + NH4(+) + allysine zwitterion  (intracellular)
   KEGG R00446

5. (S)-2-Amino-6-oxohexanoate hydro-lyase (spontaneous) (MNXR317_i), EC 1.4.1.18
   H(+) + H2O + L-1-piperideine-6-carboxylate ⇌ allysine zwitterion  (intracellular)
   KEGG R02317